Organism: Eucalyptus grandis
Source: MapMan bin assignment (PLAZA 5.0)

Genes assigned to this bin (1):
- LOC104440702 (pentatricopeptide repeat-containing protein At5g64320, mitochondrial)

MapMan bin: RNA processing > organelle machinery > pre-mRNA splicing > mitochondrial RNA splicing > splicing factor (MTL1)
Identifier: 16.11.4.2.5
Parent bin: RNA processing > organelle machinery > pre-mRNA splicing > mitochondrial RNA splicing
